Organism: Calamus simplicifolius
Source: MapMan bin assignment (PLAZA 5.0)

Genes assigned to this bin (1):
- CALSI_Maker00017377

MapMan bin: RNA processing > RNA modification > tRNA methylation > tRNA guanosine-methyltransferase (TRM10)
Identifier: 16.5.7.11
Parent bin: RNA processing > RNA modification > tRNA methylation
